A KEGG organism pathway
Organism: Alkalicoccus halolimnae (Prokaryotes > Bacteria > Bacilli > Alkalicoccus)
Projected from a reference pathway through KEGG orthologs, so not all of it need apply to this organism.

## Reactions
* D-Fructose 6-phosphate <=> D-Mannose 6-phosphate. D-Mannose 6-phosphate <=> D-Fructose 6-phosphate (R00772, EC 5.3.1.8). Catalysed by mannose-6-phosphate isomerase: FTX54_014160.
* D-Fructose => D-Fructose 6-phosphate. ATP + D-Fructose <=> ADP + D-Fructose 6-phosphate (R00760, EC 2.7.1.4). Catalysed by fructokinase: FTX54_015925.
* D-Fructose 6-phosphate => D-Fructose 1,6-bisphosphate. ATP + D-Fructose 6-phosphate <=> ADP + D-Fructose 1,6-bisphosphate (R00756, EC 2.7.1.11). Catalysed by 6-phosphofructokinase 1: pfkA (FTX54_008420), pfkA (FTX54_012775).
* D-Fructose 1,6-bisphosphate => D-Fructose 6-phosphate. D-Fructose 1,6-bisphosphate + H2O <=> D-Fructose 6-phosphate + Orthophosphate (R00762, EC 3.1.3.11). Catalysed by fructose-1,6-bisphosphatase II: glpX (FTX54_013690); fructose-1,6-bisphosphatase III: FTX54_011075.
* D-Fructose 1,6-bisphosphate <=> D-Glyceraldehyde 3-phosphate. D-Fructose 1,6-bisphosphate <=> Glycerone phosphate + D-Glyceraldehyde 3-phosphate (R01068, EC 4.1.2.13). Catalysed by fructose-bisphosphate aldolase, class I: FTX54_016530; fructose-bisphosphate aldolase, class II: fba (FTX54_015660).
* D-Glyceraldehyde 3-phosphate <=> Glycerone phosphate (R01015, EC 5.3.1.1). Catalysed by triosephosphate isomerase (TIM): tpiA (FTX54_013905).
* D-Fructose 1-phosphate <=> Glycerone phosphate + D-Glyceraldehyde (R02568, EC 4.1.2.13). Catalysed by fructose-bisphosphate aldolase, class I: FTX54_016530; fructose-bisphosphate aldolase, class II: fba.
* D-Fructose 1-phosphate => D-Fructose 1,6-bisphosphate. ATP + D-Fructose 1-phosphate <=> ADP + D-Fructose 1,6-bisphosphate (R13203, EC 2.7.1.56). Catalysed by 1-phosphofructokinase: pfkB (FTX54_003585).
* D-Fructose => D-Fructose 1-phosphate. Protein N(pi)-phospho-L-histidine + D-Fructose <=> Protein histidine + D-Fructose 1-phosphate (R03232, EC 2.7.1.202). Catalysed by fructose PTS system EIIA component: FTX54_014705; fructose PTS system EIIBC or EIIC component: FTX54_003580.
* Fructan => D-Fructose. Fructan(n+1) + H2O <=> D-Fructose + Fructan(n) (R00879, EC 3.2.1.80). Catalysed by fructan beta-fructosidase: FTX54_014520.
* L-Rhamnose <=> L-Rhamnulose (R02437, EC 5.3.1.14). Catalysed by L-rhamnose isomerase: rhaA (FTX54_004360).
* L-Rhamnulose => L-Rhamnulose 1-phosphate. ATP + L-Rhamnulose <=> ADP + L-Rhamnulose 1-phosphate (R03014, EC 2.7.1.5). Catalysed by rhamnulokinase: rhaB (FTX54_004355).
* alpha-D-Glucose <=> D-Fructose (R00878, EC 5.3.1.5). Catalysed by xylose isomerase: xylA (FTX54_003000).
* D-Allose 6-phosphate <=> D-Allulose 6-phosphate (R09030, EC 5.3.1.6). Catalysed by ribose 5-phosphate isomerase B: rpiB (FTX54_015595).
* L-Fucose => L-Fucono-1,5-lactone. L-Fucose + NAD+ <=> L-Fucono-1,5-lactone + NADH + H+ (R08926, EC 1.1.1.122). Catalysed by D-threo-aldose 1-dehydrogenase: FTX54_001865.
* D-Mannitol 1-phosphate <=> D-Fructose 6-phosphate. D-Mannitol 1-phosphate + NAD+ <=> D-Fructose 6-phosphate + NADH + H+ (R00758, EC 1.1.1.17). Catalysed by mannitol-1-phosphate 5-dehydrogenase: FTX54_001950, FTX54_002290.
* Mannitol => D-Mannitol 1-phosphate. Protein N(pi)-phospho-L-histidine + Mannitol <=> Protein histidine + D-Mannitol 1-phosphate (R02704, EC 2.7.1.197). Catalysed by mannitol PTS system EIIA component: FTX54_001955; mannitol PTS system EIICBA or EIICB component: FTX54_001965, FTX54_002280.

This pathway is Fructose and mannose metabolism - Alkalicoccus halolimnae.
KEGG pathway ahal00051
Class: Metabolism > Carbohydrate metabolism
